Organism: Segetibacter aerophilus. Proteins placed by automatic annotation (unreviewed entries).

Sub-pathway: ADP-L-glycero-beta-D-manno-heptose from D-glycero-beta-D-manno-heptose 7-phosphate
Step 4 of 4: ADP-glyceromanno-heptose 6-epimerase (EC 5.1.3.20). Genes: hldD (SAE01_18190, A0A512BBI4)
  ADP-D-glycero-beta-D-manno-heptose = ADP-L-glycero-beta-D-manno-heptose [RHEA:17577]

Pathway: ADP-L-glycero-beta-D-manno-heptose biosynthesis (nucleotide-sugar biosynthesis) in Segetibacter aerophilus.
